Pathway: Nicotinate and nicotinamide metabolism - Carcharhinus amblyrhynchos (grey reef shark)
KEGG pathway camb00760
Organism: Carcharhinus amblyrhynchos (grey reef shark)
Genes are placed on KEGG's reference pathway by orthology. The organism may not use every step.
Only part of this genome's gene assignments is listed here.
Class: Metabolism > Metabolism of cofactors and vitamins

[Reactions]
- Deamino-NAD+ => NAD+. ATP + Deamino-NAD+ + L-Glutamine + H2O <=> AMP + Diphosphate + NAD+ + L-Glutamate (R00257, EC 6.3.5.1). Catalysed by NAD+ synthase (glutamine-hydrolysing): nadsyn1 (145344415).
- Nicotinate D-ribonucleotide => Nicotinate D-ribonucleoside. Nicotinate D-ribonucleotide + H2O <=> Nicotinate D-ribonucleoside + Orthophosphate (R03346, EC 3.1.3.5). Catalysed by 5'-nucleotidase: LOC145344921 (145344921), nt5c2a (145354551), nt5m (145355068), LOC145357988 (145357988).
- 1-Methylnicotinamide => N1-Methyl-4-pyridone-5-carboxamide. 1-Methylnicotinamide + Oxygen + H2O <=> N1-Methyl-4-pyridone-5-carboxamide + Hydrogen peroxide + H+ (R04085, EC 1.2.3.1). Catalysed by aldehyde oxidase: LOC145349908 (145349908).
- 1-Methylnicotinamide => N1-Methyl-2-pyridone-5-carboxamide. 1-Methylnicotinamide + Oxygen + H2O <=> N1-Methyl-2-pyridone-5-carboxamide + Hydrogen peroxide + H+ (R08408, EC 1.2.3.1). Catalysed by aldehyde oxidase: LOC145349908.
- NAD+ => Nicotinamide. NAD+ + Histone N6-acetyl-L-lysine + H2O <=> Nicotinamide + Histone-L-lysine + O-Acetyl-ADP-ribose + H+ (R10633, EC 2.3.1.286). Catalysed by NAD-dependent protein deacetylase sirtuin 5: LOC145353802 (145353802).
- NAD+ => Nicotinamide. NAD+ + Protein N6-acetyl-L-lysine + H2O <=> Nicotinamide + Protein lysine + O-Acetyl-ADP-ribose + H+ (R10634, EC 2.3.1.286). Catalysed by NAD-dependent protein deacetylase sirtuin 5: LOC145353802.
- NAD+ <=> NADP+. NADPH + NAD+ + H+ <=> NADP+ + NADH + H+ (R13176, EC 7.1.1.1). Catalysed by proton-translocating NAD(P)+ transhydrogenase: LOC145349379 (145349379), nnt2 (145359644).
- Nicotinamide D-ribonucleotide => Nicotinamide-beta-riboside. Nicotinamide D-ribonucleotide + H2O <=> Nicotinamide-beta-riboside + Orthophosphate (R02323, EC 3.1.3.5). Catalysed by 5'-nucleotidase: LOC145344921, nt5c2a, nt5m, LOC145357988.
